Arginine and proline metabolism in Aspergillus oryzae
Subsystem of iWV1314 (panAsp-GEM), a genome-scale metabolic model of Aspergillus oryzae. It holds 62 reactions and 46 genes.

- S-adenosyl-L-methionine ⇌ CO2 + S-adenosylmethioninamine in the cytosol. S-adenosylmethionine decarboxylase (EC 4.1.1.50), encoded by AO090102000577.
- S-adenosylmethioninamine + putrescine → 5'-S-methyl-5'-thioadenosine + spermidine in the cytosol. Spermidine synthase (EC 2.5.1.16), encoded by AO090012000528.
- S-adenosylmethioninamine + spermidine → 5'-S-methyl-5'-thioadenosine + spermine in the cytosol. Spermidine synthase (EC 2.5.1.22), encoded by AO090012000528.
- spermidine [cytosol] + ubiquinone [mitochondrion] → trimethylenediamine [cytosol] + ubiquinol [mitochondrion]. Deoxyhypusine synthase (EC 1.5.99.6), encoded by AO090003001350.
- H2O + N2-acetyl-L-ornithine → acetate + L-ornithine in the cytosol. Acetylornithine deacetylase (EC 3.5.1.16), encoded by AO090005001109.
- 2-oxoglutarate + L-ornithine → L-glutamate + L-glutamate 5-semialdehyde in the cytosol. Ornithine aminotransferase (EC 2.6.1.13), encoded by AO090023000546.
- ATP + L-glutamate → ADP + D-alpha-glutamyl phosphate in the cytosol. Glutamate 5-kinase (EC 2.7.2.11), encoded by AO090011000935.
- D-alpha-glutamyl phosphate + NADPH → L-glutamate 5-semialdehyde + phosphate + NADP(+) in the cytosol. Gamma-glutamyl phosphate reductase (EC 1.2.1.41), encoded by AO090011000955.
- L-glutamate 5-semialdehyde ⇌ H2O + (S)-1-pyrroline-5-carboxylate in the cytosol. Spontaneous conversion, no gene assigned.
- NADPH + (S)-1-pyrroline-5-carboxylate → L-proline + NADP(+) in the cytosol. Pyrroline-5-carboxylate reductase (EC 1.5.1.2), encoded by AO090012000119.
- 2-oxoglutarate + oxygen + L-proline → CO2 + trans-4-hydroxy-L-proline + succinate in the cytosol. Proline hydroxylase (EC 1.14.11.2), encoded by AO090003000761.
- L-proline → D-proline in the cytosol. Proline racemase (EC 5.1.1.4), encoded by AO090010000012.
- L-proline → D-proline in the cytosol. Proline racemase (EC 5.1.1.4), encoded by AO090010000067.
- L-proline → D-proline in the cytosol. Proline racemase (EC 5.1.1.4), encoded by AO090103000370.
- ATP + L-proline + transfer RNA → AMP + L-prolyl-tRNA(Pro) + diphosphate in the cytosol. Prolyl-tRNA synthetase (EC 6.1.1.15), encoded by AO090012000200.
- ATP + L-proline + transfer RNA → AMP + L-prolyl-tRNA(Pro) + diphosphate in the cytosol. Prolyl-tRNA synthetase (EC 6.1.1.15), encoded by AO090038000342.
- NADPH + (S)-1-pyrroline-5-carboxylate → L-proline + NADP(+) in the cytosol. Pyrroline-5-carboxylate reductase (EC 1.5.1.2), encoded by AO090120000046.
- NADPH + (S)-1-pyrroline-5-carboxylate → L-proline + NADP(+) in the cytosol. Pyrroline-5-carboxylate reductase (EC 1.5.1.2), encoded by AO090005000035.
- NADPH + (S)-1-pyrroline-5-carboxylate → L-proline + NADP(+) in the cytosol. Pyrroline-5-carboxylate reductase (EC 1.5.1.2), encoded by AO090206000124.
- 2-oxoglutarate + L-ornithine → L-glutamate + L-glutamate 5-semialdehyde in the cytosol. Ornithine aminotransferase (EC 2.6.1.13), encoded by AO090023000628.
- L-ornithine → CO2 + putrescine in the cytosol. Ornithine decarboxylase (EC 4.1.1.17), encoded by AO090023000771.
- L-ornithine → CO2 + putrescine in the cytosol. Ornithine decarboxylase (EC 4.1.1.17), encoded by AO090038000189.
- L-ornithine → CO2 + putrescine in the cytosol. Ornithine decarboxylase (EC 4.1.1.17), encoded by AO090026000380.
- H2O + N2-acetyl-L-ornithine → acetate + L-ornithine in the cytosol. Acetylornithine deacetylase (EC 3.5.1.16), encoded by AO090005001108.
- H2O + N2-acetyl-L-ornithine → acetate + L-ornithine in the cytosol. Acetylornithine deacetylase (EC 3.5.1.16), encoded by AO090003000058.
- L-glutamate 5-semialdehyde ⇌ H2O + (S)-1-pyrroline-5-carboxylate in the mitochondrion. Spontaneous conversion, no gene assigned.
- FAD + L-proline → FADH2 + (S)-1-pyrroline-5-carboxylate in the mitochondrion. Proline dehydrogenase (EC 1.5.99.8), encoded by AO090001000550.
- trans-4-hydroxy-L-proline + NAD(+) → NADH + L-1-pyrroline-3-hydroxy-5-carboxylate in the mitochondrion. Delta-1-Pyrroline-5-carboxylate dehydrogenase (EC 1.5.1.12), encoded by AO090001000549.
- trans-4-hydroxy-L-proline + NAD(+) → NADH + L-1-pyrroline-3-hydroxy-5-carboxylate in the mitochondrion. Delta-1-Pyrroline-5-carboxylate dehydrogenase (EC 1.5.1.12), encoded by AO090206000121.
- trans-4-hydroxy-L-proline + NAD(+) → NADH + L-1-pyrroline-3-hydroxy-5-carboxylate in the mitochondrion. Delta-1-Pyrroline-5-carboxylate dehydrogenase (EC 1.5.1.12), encoded by AO090005000037.
- trans-4-hydroxy-L-proline + NAD(+) → NADH + L-1-pyrroline-3-hydroxy-5-carboxylate in the mitochondrion. Delta-1-Pyrroline-5-carboxylate dehydrogenase (EC 1.5.1.12), encoded by AO090012000606.
- NADPH + L-1-pyrroline-3-hydroxy-5-carboxylate → trans-4-hydroxy-L-proline + NADP(+) in the cytosol. Pyrroline-5-carboxylate reductase (EC 1.5.1.2), encoded by AO090012000119.
- NADPH + L-1-pyrroline-3-hydroxy-5-carboxylate → trans-4-hydroxy-L-proline + NADP(+) in the cytosol. Pyrroline-5-carboxylate reductase (EC 1.5.1.2), encoded by AO090120000046.
- NADPH + L-1-pyrroline-3-hydroxy-5-carboxylate → trans-4-hydroxy-L-proline + NADP(+) in the cytosol. Pyrroline-5-carboxylate reductase (EC 1.5.1.2), encoded by AO090005000035.
- NADPH + L-1-pyrroline-3-hydroxy-5-carboxylate → trans-4-hydroxy-L-proline + NADP(+) in the cytosol. Pyrroline-5-carboxylate reductase (EC 1.5.1.2), encoded by AO090206000124.
- NADH + L-1-pyrroline-3-hydroxy-5-carboxylate → trans-4-hydroxy-L-proline + NAD(+) in the cytosol. Pyrroline-5-carboxylate reductase (EC 1.5.1.2), encoded by AO090012000119.
- NADH + L-1-pyrroline-3-hydroxy-5-carboxylate → trans-4-hydroxy-L-proline + NAD(+) in the cytosol. Pyrroline-5-carboxylate reductase (EC 1.5.1.2), encoded by AO090120000046.
- NADH + L-1-pyrroline-3-hydroxy-5-carboxylate → trans-4-hydroxy-L-proline + NAD(+) in the cytosol. Pyrroline-5-carboxylate reductase (EC 1.5.1.2), encoded by AO090005000035.
- NADH + L-1-pyrroline-3-hydroxy-5-carboxylate → trans-4-hydroxy-L-proline + NAD(+) in the cytosol. Pyrroline-5-carboxylate reductase (EC 1.5.1.2), encoded by AO090206000124.
- acetyl-CoA + L-glutamate → coenzyme A + N-acetyl-L-glutamate in the mitochondrion. N-acetylglutamate synthase (EC 2.3.1.1), encoded by AO090701000729.
- ATP + N-acetyl-L-glutamate → ADP + N-acetyl-L-gamma-glutamyl phosphate in the mitochondrion. Acetylglutamate kinase (EC 2.7.2.8), encoded by AO090026000498.
- NADPH + N-acetyl-L-gamma-glutamyl phosphate → NADP(+) + N-acetyl-L-glutamate 5-semialdehyde + phosphate in the mitochondrion. N-acetyl-y-glutamyl-phosphate reductase (EC 1.2.1.38), no gene assigned.
- L-glutamate 5-semialdehyde + NADP(+) → L-glutamate + NADPH in the mitochondrion. Delta-1-Pyrroline-5-carboxylate dehydrogenase (EC 1.5.1.12), encoded by AO090001000549.
- L-glutamate + N-acetyl-L-glutamate 5-semialdehyde → 2-oxoglutarate + N2-acetyl-L-ornithine in the mitochondrion. Acetylornithine aminotransferase (EC 2.6.1.11), encoded by AO090026000394.
- L-glutamate + N2-acetyl-L-ornithine → N-acetyl-L-glutamate + L-ornithine in the mitochondrion. N-acetylglutamate synthase (EC 2.3.1.35), encoded by AO090701000729.
- ATP + N-acetyl-L-glutamate → ADP + N-acetyl-L-gamma-glutamyl phosphate in the mitochondrion. Acetylglutamate kinase (EC 2.7.2.8), encoded by AO090026000149.
- ATP + N-acetyl-L-glutamate → ADP + N-acetyl-L-gamma-glutamyl phosphate in the mitochondrion. Acetylglutamate kinase (EC 2.7.2.8), encoded by ZY111420.
- ATP + N-acetyl-L-glutamate → ADP + N-acetyl-L-gamma-glutamyl phosphate in the mitochondrion. Acetylglutamate kinase (EC 2.7.2.8), encoded by ZY086694.
- carbamoyl phosphate + L-ornithine → L-citrulline + phosphate in the mitochondrion. Ornithine carbamoyltransferase (EC 2.1.3.3), encoded by AO090023000856.
- L-ornithine → CO2 + putrescine in the mitochondrion. Ornithine decarboxylase (EC 4.1.1.17), encoded by AO090026000097.
- L-ornithine → CO2 + putrescine in the mitochondrion. Ornithine decarboxylase (EC 4.1.1.17), encoded by AO090701000513.
- L-glutamate 5-semialdehyde + NADP(+) → L-glutamate + NADPH in the mitochondrion. Delta-1-Pyrroline-5-carboxylate dehydrogenase (EC 1.5.1.12), encoded by AO090206000121.
- L-glutamate 5-semialdehyde + NADP(+) → L-glutamate + NADPH in the mitochondrion. Delta-1-Pyrroline-5-carboxylate dehydrogenase (EC 1.5.1.12), encoded by AO090005000037.
- L-glutamate 5-semialdehyde + NADP(+) → L-glutamate + NADPH in the mitochondrion. Delta-1-Pyrroline-5-carboxylate dehydrogenase (EC 1.5.1.12), encoded by AO090012000606.
- L-aspartate + ATP + L-citrulline ⇌ AMP + N-(L-arginino)succinate + diphosphate in the cytosol. Argininosuccinate synthase (EC 6.3.4.5), encoded by AO090023000395.
- N-(L-arginino)succinate ⇌ L-arginine + fumarate in the cytosol. Argininosuccinate lyase (EC 4.3.2.1), encoded by AO090020000418.
- L-arginine → L-ornithine + urea in the cytosol. Arginase (EC 3.5.3.1), encoded by AO090003000697.
- L-arginine → L-ornithine + urea in the cytosol. Arginase (EC 3.5.3.1), encoded by AO090011000557.
- L-arginine → agmatine + CO2 in the cytosol. Arginine decarboxylase (EC 4.1.1.19), no gene assigned.
- agmatine + H2O → putrescine + urea in the cytosol. Agmatinase (EC 3.5.3.11), encoded by AO090001000694 and AO090120000455 and AO090701000422.
- L-arginine + hydrogen + NADPH + oxygen → L-citrulline + oxidonitrate + NADP(+) in the cytosol. Nitric-oxide synthase (EC 1.14.13.39), encoded by AO090138000170.
- L-arginine + ATP + transfer RNA → L-arginyl-tRNA(Arg) + AMP + diphosphate in the cytosol. Arginyl-tRNA synthetase (EC 6.1.1.19), encoded by AO090026000140.